Organism: Pleurocapsa PCC 7327, genome GCF_000317025.1 (Cyanobacteriota); 4 of 7 orthologous groups of one pathway present.

- RidA, Enamine deaminase RidA (COG0251; EC 3.5.99.10): PLE7327_RS09805 (WP_015143682.1, 133 aa)
- NfnB, Malonic semialdehyde reductase (COG0778; EC 1.1.1.298): PLE7327_RS03070 (WP_015142398.1, 510 aa), PLE7327_RS07990 (WP_015143345.1, 221 aa), PLE7327_RS22915 (WP_144266155.1, 355 aa)
- YdfG, 3-hydroxy acid dehydrogenase (COG4221; 1.1.1.298;EC 1.1.1.381): PLE7327_RS09140 (WP_015143563.1, 242 aa), PLE7327_RS24395 (WP_071880610.1, 41 aa), PLE7327_RS25330 (WP_217523123.1, 134 aa)
- RutF, NADH-flavin reductase (COG1853; EC 1.5.1.42): PLE7327_RS03935 (WP_015142567.1, 575 aa), PLE7327_RS03945 (WP_015142569.1, 576 aa), PLE7327_RS10455 (WP_254658146.1, 151 aa), PLE7327_RS11215 (WP_015143948.1, 199 aa), PLE7327_RS18180 (WP_015145243.1, 580 aa), PLE7327_RS18190 (WP_015145245.1, 576 aa)
Not found in this genome: SsuD (COG2141), PncA (COG1335), UraA (COG2233)

Pathway or system: Pyrimidine degradation.
